Organism: Helicobacter typhlonius. Proteins placed by automatic annotation (unreviewed entries).

Other members. Genes: LS75_009155 (A0A099UAN2)

Pathway: phosphatidylethanolamine biosynthesis (phospholipid metabolism) in Helicobacter typhlonius.
